Pantothenate and CoA biosynthesis - Mycoplasmopsis meleagridis
KEGG pathway mmel00770
Organism: Mycoplasmopsis meleagridis (Prokaryotes > Bacteria > Mycoplasmatota > Mycoplasmopsis)
Derived from the reference map by orthology, which does not show that the pathway is active here.
Only part of this genome's gene assignments is listed here.
Class: Metabolism > Metabolism of cofactors and vitamins

Reactions:
  CoA + Apo-[acyl-carrier protein] => Acyl-carrier protein + Adenosine 3',5'-bisphosphate. CoA + Apo-[acyl-carrier protein] <=> Adenosine 3',5'-bisphosphate + Acyl-carrier protein (R01625, EC 2.7.8.7). Catalysed by holo-[acyl-carrier protein] synthase: acpS (NCTC10153_00531).
